A KEGG organism pathway
Organism: Paenarthrobacter sp. GOM3 (Prokaryotes > Bacteria > Actinomycetota > Paenarthrobacter)
Derived from the reference map by orthology, which does not show that the pathway is active here.

[Genes]
  secY (IRJ34_14675): (GenBank) preprotein translocase subunit SecY [K03076]
  secE (IRJ34_14870): (GenBank) preprotein translocase subunit SecE [K03073]
  secG (IRJ34_10550): (GenBank) preprotein translocase subunit SecG [K03075]
  secD (IRJ34_11575): (GenBank) protein translocase subunit SecD [K03072]
  secF (IRJ34_11570): (GenBank) protein translocase subunit SecF [K03074]
  yajC (IRJ34_11580): (GenBank) preprotein translocase subunit YajC [K03210]
  yidC (IRJ34_20755): (GenBank) membrane protein insertase YidC [K03217]
  secA (IRJ34_13485): (GenBank) preprotein translocase subunit SecA [K03070; EC 7.4.2.8]
  ffh (IRJ34_12350): (GenBank) signal recognition particle protein [K03106; EC 3.6.5.4]
  ftsY (IRJ34_12375): (GenBank) signal recognition particle-docking protein FtsY [K03110]
  tatA (IRJ34_11020): (GenBank) Sec-independent protein translocase subunit TatA [K03116]
  IRJ34_13920: Sec-independent protein translocase TatB [K03117]
  tatC (IRJ34_11025): (GenBank) twin-arginine translocase subunit TatC [K03118]
  lepB (IRJ34_12290): (GenBank) signal peptidase I [K03100; EC 3.4.21.89]
  lepB (IRJ34_12295): (GenBank) signal peptidase I [K03100; EC 3.4.21.89]
  lspA (IRJ34_08610): (GenBank) signal peptidase II [K03101; EC 3.4.23.36]
  IRJ34_02400: signal peptidase I [K13280; EC 3.4.21.89]
  IRJ34_19685: signal peptidase I [K13280; EC 3.4.21.89]

This pathway is Protein export - Paenarthrobacter sp. GOM3.
KEGG pathway pago03060
Class: Genetic Information Processing > Folding, sorting and degradation
